Glycine, serine, alanine, and threonine metabolism in Bacteroides uniformis ERR1022363
Subsystem of AGORA2 Bacteroides uniformis ERR1022363, a genome-scale metabolic model of Bacteroides uniformis ERR1022363, version 2.01. It holds 16 reactions and 18 genes.

1. aspartate kinase, irreversible
   L-aspartate + ATP -> 4-Phospho-L-aspartate + ADP  (cytosol)
   Genes: ERR1022363.contigs.RAST.CDS.486 or ERR1022363.contigs.RAST.CDS.793 or ERR1022363.contigs.RAST.CDS.1891

2. aspartate-semialdehyde dehydrogenase, EC 1.2.1.11
   L-Aspartate 4-semialdehyde + NADP+ + phosphate <-> 4-Phospho-L-aspartate + H+ + NADPH  (cytosol)
   Genes: ERR1022363.contigs.RAST.CDS.2008

3. Choline sulfate sulfohydrolase, EC 3.1.6.6
   Choline sulfate + H2O -> Choline + H+ + sulfate  (cytosol)
   Genes: ERR1022363.contigs.RAST.CDS.3399

4. homoserine dehydrogenase (NADH), EC 1.1.1.3
   L-homoserine + NAD+ <-> L-Aspartate 4-semialdehyde + H+ + NADH  (cytosol)
   Genes: ERR1022363.contigs.RAST.CDS.793

5. homoserine dehydrogenase (NADPH), EC 1.1.1.3
   L-homoserine + NADP+ <-> L-Aspartate 4-semialdehyde + H+ + NADPH  (cytosol)
   Genes: ERR1022363.contigs.RAST.CDS.793

6. 3-Phospho-D-glycerateNAD+ 2-oxidoreductase, EC 1.1.1.95
   3-Phospho-D-glycerate + NAD+ <-> 3-phosphonatooxypyruvate(3-) + H+ + NADH  (cytosol)
   Genes: ERR1022363.contigs.RAST.CDS.882 or ERR1022363.contigs.RAST.CDS.1651

7. Phosphoserine Transaminase, EC 2.6.1.52
   3-phosphonatooxypyruvate(3-) + L-glutamate -> 2-Oxoglutarate + O-Phospho-L-serine  (cytosol)
   Genes: ERR1022363.contigs.RAST.CDS.1652

8. Phosphoserine Phosphatase (L-Serine), EC 3.1.3.3
   H2O + O-Phospho-L-serine -> phosphate + L-serine  (cytosol)
   Genes: ERR1022363.contigs.RAST.CDS.3001

9. Glycine Hydroxymethyltransferase, Reversible, EC 2.1.2.1
   L-serine + 5,6,7,8-Tetrahydrofolate <-> Glycine + H2O + 5,10-Methylenetetrahydrofolate  (cytosol)
   Genes: ERR1022363.contigs.RAST.CDS.711

10. glycine-cleavage complex, EC 1.4.4.2
   Glycine + H+ + Lipoylprotein -> S-Aminomethyldihydrolipoylprotein + CO2  (cytosol)
   Genes: ERR1022363.contigs.RAST.CDS.1631

11. glycine cleavage complex, EC 2.1.2.10
   S-Aminomethyldihydrolipoylprotein + 5,6,7,8-Tetrahydrofolate -> Dihydrolipolprotein + 5,10-Methylenetetrahydrofolate + Ammonium  (cytosol)
   Genes: ERR1022363.contigs.RAST.CDS.1445 and ERR1022363.contigs.RAST.CDS.2159

12. glycine-cleavage complex, EC 1.8.1.4
   Dihydrolipolprotein + NAD+ -> H+ + Lipoylprotein + NADH  (cytosol)
   Genes: ERR1022363.contigs.RAST.CDS.3149 or (ERR1022363.contigs.RAST.CDS.1631 and ERR1022363.contigs.RAST.CDS.2159) or unknown genes and ERR1022363.contigs.RAST.CDS.2159)

13. glycine C-acetyltransferase, EC 2.3.1.29
   Acetyl-CoA + Glycine <-> L-2-amino-3-oxobutanoic acid + CoA  (cytosol)
   Genes: ERR1022363.contigs.RAST.CDS.483

14. Threonine Aldolase, EC 4.1.2.5
   L-threonine <-> Acetaldehyde + Glycine  (cytosol)
   Genes: ERR1022363.contigs.RAST.CDS.523

15. Threonine Synthase, EC 4.2.3.1
   H2O + O-phosphonato-L-homoserine(2-) -> phosphate + L-threonine  (cytosol)
   Genes: ERR1022363.contigs.RAST.CDS.791

16. L-threonine dehydrogenase, EC 1.1.1.103
   NAD+ + L-threonine -> L-2-amino-3-oxobutanoic acid + H+ + NADH  (cytosol)
   Genes: ERR1022363.contigs.RAST.CDS.481